Porphyrin metabolism - Lactobacillus acidophilus La-14
KEGG pathway lad00860
Organism: Lactobacillus acidophilus La-14 (Prokaryotes > Bacteria > Bacilli > Lactobacillus)
Genes are placed on KEGG's reference pathway by orthology. The organism may not use every step.
Class: Metabolism > Metabolism of cofactors and vitamins

## Reactions
- Cob(II)yrinate a,c diamide => Adenosyl cobyrinate a,c diamide. 2 ATP + 2 Cob(II)yrinate a,c diamide + [Reduced NADPH---hemoprotein reductase] <=> 2 Triphosphate + 2 Adenosyl cobyrinate a,c diamide + [Oxidized NADPH---hemoprotein reductase] (R12184, EC 2.5.1.17). Catalysed by cob(I)alamin adenosyltransferase: LA14_0037.
- Cob(I)yrinate a,c diamide => Adenosyl cobyrinate a,c diamide. Cob(I)yrinate a,c diamide + ATP <=> Adenosyl cobyrinate a,c diamide + Triphosphate (R05220, EC 2.5.1.17). Catalysed by cob(I)alamin adenosyltransferase: LA14_0037.
- Cob(I)alamin => Cobamide coenzyme. ATP + Cob(I)alamin <=> Triphosphate + Cobamide coenzyme (R01492, EC 2.5.1.17). Catalysed by cob(I)alamin adenosyltransferase: LA14_0037.
- Cobinamide => Adenosyl cobinamide. ATP + Cobinamide <=> Triphosphate + Adenosyl cobinamide (R07268, EC 2.5.1.17). Catalysed by cob(I)alamin adenosyltransferase: LA14_0037.
